A KEGG organism pathway
Organism: Gymnodinialimonas ceratoperidinii (Prokaryotes > Bacteria > Alphaproteobacteria > Gymnodinialimonas)
Genes are placed on KEGG's reference pathway by orthology. The organism may not use every step.

Reaction sequence 1:
1. Pyruvate + Thiamin diphosphate => 2-(alpha-Hydroxyethyl)thiamine diphosphate. Pyruvate + Thiamin diphosphate <=> 2-(alpha-Hydroxyethyl)thiamine diphosphate + CO2 (R00014, EC 1.2.4.1). Catalysed by pyruvate dehydrogenase E1 component subunit alpha: pdhA (KYE46_12980); pyruvate dehydrogenase E1 component subunit beta: KYE46_12985.
2. 2-(alpha-Hydroxyethyl)thiamine diphosphate + Enzyme N6-(lipoyl)lysine <=> [Dihydrolipoyllysine-residue acetyltransferase] S-acetyldihydrolipoyllysine + Thiamin diphosphate (R03270, EC 1.2.4.1). Catalysed by pyruvate dehydrogenase E1 component subunit alpha: pdhA; pyruvate dehydrogenase E1 component subunit beta: KYE46_12985.
3. [Dihydrolipoyllysine-residue acetyltransferase] S-acetyldihydrolipoyllysine <=> Acetyl-CoA + Enzyme N6-(dihydrolipoyl)lysine. Acetyl-CoA + Enzyme N6-(dihydrolipoyl)lysine <=> CoA + [Dihydrolipoyllysine-residue acetyltransferase] S-acetyldihydrolipoyllysine (R02569, EC 2.3.1.12). Catalysed by pyruvate dehydrogenase E2 component (dihydrolipoyllysine-residue acetyltransferase): KYE46_12995.
- Alternative to steps 1-3: Pyruvate => Acetyl-CoA. Pyruvate + CoA + NAD+ <=> Acetyl-CoA + CO2 + NADH + H+ (R00209, EC 1.2.1.104). Catalysed by pyruvate dehydrogenase E1 component subunit alpha: pdhA; pyruvate dehydrogenase E1 component subunit beta: KYE46_12985; dihydrolipoyl dehydrogenase: lpdA (KYE46_04305), lpdA (KYE46_11390); pyruvate dehydrogenase E2 component (dihydrolipoyllysine-residue acetyltransferase): KYE46_12995.
4. Enzyme N6-(dihydrolipoyl)lysine <=> Enzyme N6-(lipoyl)lysine. Enzyme N6-(dihydrolipoyl)lysine + NAD+ <=> Enzyme N6-(lipoyl)lysine + NADH + H+ (R07618, EC 1.8.1.4). Catalysed by dihydrolipoyl dehydrogenase: lpdA.

Reaction sequence 2:
1. (S)-Malate <=> Pyruvate + CO2. (S)-Malate + NADP+ <=> Pyruvate + CO2 + NADPH + H+ (R00216, EC 1.1.1.40). Catalysed by malate dehydrogenase (oxaloacetate-decarboxylating)(NADP+): KYE46_01750, KYE46_07460.
2. Pyruvate <=> Phosphoenolpyruvate. ATP + Pyruvate + Orthophosphate <=> AMP + Phosphoenolpyruvate + Diphosphate (R00206, EC 2.7.9.1). Catalysed by pyruvate, orthophosphate dikinase: KYE46_08785.

Further reactions:
- Acetyl-CoA <=> Acetyl phosphate. Acetyl-CoA + Orthophosphate <=> CoA + Acetyl phosphate (R00230, EC 2.3.1.8). Catalysed by phosphate acetyltransferase: pta (KYE46_08220).
- Oxaloacetate <=> (S)-Malate. (S)-Malate + NAD+ <=> Oxaloacetate + NADH + H+ (R00342, EC 1.1.1.37). Catalysed by malate dehydrogenase: mdh (KYE46_04245).
- Phosphoenolpyruvate => Pyruvate. ATP + Pyruvate <=> ADP + Phosphoenolpyruvate (R00200, EC 2.7.1.40). Catalysed by pyruvate kinase: pyk (KYE46_00515).
- Acetate <=> Acetyl adenylate. ATP + Acetate <=> Diphosphate + Acetyl adenylate (R00316, EC 6.2.1.1). Catalysed by acetyl-CoA synthetase: KYE46_06200, acs (KYE46_16050).
- Acetyl adenylate <=> Acetyl-CoA. Acetyl adenylate + CoA <=> AMP + Acetyl-CoA (R00236, EC 6.2.1.1). Catalysed by acetyl-CoA synthetase: KYE46_06200, acs.
- Acetyl-CoA => Acetoacetyl-CoA. 2 Acetyl-CoA <=> CoA + Acetoacetyl-CoA (R00238, EC 2.3.1.9). Catalysed by acetyl-CoA C-acetyltransferase: KYE46_00285, KYE46_02005, KYE46_02655, KYE46_07525.
- Acetyl-CoA => (S)-Malate. (S)-Malate + CoA <=> Acetyl-CoA + H2O + Glyoxylate (R00472, EC 2.3.3.9). Catalysed by malate synthase: KYE46_12380.
- Pyruvate => Oxaloacetate. ATP + Pyruvate + HCO3- <=> ADP + Orthophosphate + Oxaloacetate (R00344, EC 6.4.1.1). Catalysed by pyruvate carboxylase: KYE46_08525.
- Acetyl-CoA => Malonyl-CoA. ATP + Acetyl-CoA + HCO3- <=> ADP + Orthophosphate + Malonyl-CoA (R00742, EC 6.4.1.2). Catalysed by acetyl-CoA carboxylase, biotin carboxylase subunit: accC (KYE46_08855); acetyl-CoA carboxylase carboxyl transferase subunit alpha: KYE46_00385; acetyl-CoA carboxylase carboxyl transferase subunit beta: accD (KYE46_01300); acetyl-CoA carboxylase biotin carboxyl carrier protein: accB (KYE46_08860).
- Acetyl-CoA <=> Acetate. Acetyl-CoA + Propanoate <=> Acetate + Propanoyl-CoA (R00928, EC 2.8.3.1). Catalysed by propionate CoA-transferase: KYE46_03380.
- Acetyl-CoA => alpha-Isopropylmalate. alpha-Isopropylmalate + CoA <=> Acetyl-CoA + 3-Methyl-2-oxobutanoic acid + H2O (R01213, EC 2.3.3.13). Catalysed by 2-isopropylmalate synthase: KYE46_04715, cimA (KYE46_11875).
- (R)-Lactate => Pyruvate. (R)-Lactate + 2 Ferricytochrome c <=> Pyruvate + 2 Ferrocytochrome c + 2 H+ (R00197, EC 1.1.2.4). Catalysed by D-lactate dehydrogenase (cytochrome): KYE46_11975.
- Oxaloacetate <=> Phosphoenolpyruvate. ATP + Oxaloacetate <=> ADP + Phosphoenolpyruvate + CO2 (R00341, EC 4.1.1.49). Catalysed by phosphoenolpyruvate carboxykinase (ATP): KYE46_00100.
- Phosphoenolpyruvate => Pyruvate. Nucleoside triphosphate + Pyruvate <=> NDP + Phosphoenolpyruvate (R02320, EC 2.7.1.40). Catalysed by pyruvate kinase: pyk.
- (S)-Malate <=> Fumarate. (S)-Malate <=> Fumarate + H2O (R01082, EC 4.2.1.2). Catalysed by fumarate hydratase, class II: fumC (KYE46_10795).
- Fumarate => Succinate. Quinone + Succinate <=> Hydroquinone + Fumarate (R02164, EC 1.3.5.1). Catalysed by succinate dehydrogenase flavoprotein subunit: KYE46_03240; succinate dehydrogenase iron-sulfur subunit: KYE46_03255; succinate dehydrogenase subunit C: KYE46_03250; succinate dehydrogenase subunit D: KYE46_03245.
- (S)-Lactate => Pyruvate. (S)-Lactate + 2 Ferricytochrome c <=> Pyruvate + 2 Ferrocytochrome c + 2 H+ (R00196, EC 1.1.2.3). Catalysed by L-lactate dehydrogenase (cytochrome): KYE46_05070.
- Acetaldehyde <=> Acetate. Acetaldehyde + NAD+ + H2O <=> Acetate + NADH + H+ (R00710, EC 1.2.1.3). Catalysed by aldehyde dehydrogenase (NAD+): KYE46_02785, KYE46_16565, KYE46_16615.
- Ethanol <=> Acetaldehyde. Ethanol + NAD+ <=> Acetaldehyde + NADH + H+ (R00754, EC 1.1.1.1). Catalysed by S-(hydroxymethyl)glutathione dehydrogenase / alcohol dehydrogenase: KYE46_06395; alcohol dehydrogenase, propanol-preferring: KYE46_03265.
- (R)-S-Lactoylglutathione => (R)-Lactate. (R)-S-Lactoylglutathione + H2O <=> Glutathione + (R)-Lactate (R01736, EC 3.1.2.6). Catalysed by hydroxyacylglutathione hydrolase: gloB (KYE46_15285).
- (R)-Lactaldehyde <=> Methylglyoxal. (R)-Lactaldehyde + NAD+ <=> Methylglyoxal + NADH + H+ (R02527, EC 1.1.1.79). Catalysed by glyoxylate/hydroxypyruvate reductase: KYE46_04685.
- (R)-S-Lactoylglutathione <=> Methylglyoxal. (R)-S-Lactoylglutathione <=> Glutathione + Methylglyoxal (R02530, EC 4.4.1.5). Catalysed by lactoylglutathione lyase: KYE46_15095.

Compounds on the reference map, across all species:
Pyruvate; Acetyl-CoA; Acetate; Oxaloacetate; Succinate; Formate; Thiamin diphosphate; Phosphoenolpyruvate; Malonyl-CoA; Acetaldehyde; Fumarate; (S)-Malate; (S)-Lactate; Acetyl phosphate; (R)-Lactate; Acetoacetyl-CoA; (S)-Lactaldehyde; Ethanol; Methylglyoxal; (R)-Lactaldehyde; (R)-2-Hydroxybutane-1,2,4-tricarboxylate; (R)-2-Ethylmalate; alpha-Isopropylmalate; Acetylenedicarboxylate; (R)-S-Lactoylglutathione; 2-Hydroxyethylenedicarboxylate; 2-(alpha-Hydroxyethyl)thiamine diphosphate; Acetyl adenylate; 2-Propylmalate; Enzyme N6-(lipoyl)lysine; Enzyme N6-(dihydrolipoyl)lysine; [Dihydrolipoyllysine-residue acetyltransferase] S-acetyldihydrolipoyllysine

This pathway is Pyruvate metabolism - Gymnodinialimonas ceratoperidinii.
KEGG pathway gce00620
Class: Metabolism > Carbohydrate metabolism

Modules complete in this genome:
- Pyruvate oxidation, pyruvate => acetyl-CoA (M00307)
- CAM (Crassulacean acid metabolism), light (M00169)

Related pathways:
- Glycolysis / Gluconeogenesis; Citrate cycle (TCA cycle); Fatty acid biosynthesis; Alanine, aspartate and glutamate metabolism; Glycine, serine and threonine metabolism; Valine, leucine and isoleucine biosynthesis; Lysine biosynthesis; Glyoxylate and dicarboxylate metabolism; Propanoate metabolism; Butanoate metabolism; Nicotinate and nicotinamide metabolism
